Menaquinone biosynthesis in Colwellia psychrerythraea 34H

Class: Quinol/quinone metabolism. Proteins placed by automatic annotation (unreviewed entries).

Sub-pathway: menaquinol from 1,4-dihydroxy-2-naphthoate
Step 2 of 2: demethylmenaquinone methyltransferase (EC 2.1.1.163); 2-methoxy-6-polyprenyl-1,4-benzoquinol methylase (EC 2.1.1.201). Genes: ubiE (CPS_0294, Q48A53)
  a 2-demethylmenaquinol + S-adenosyl-L-methionine = a menaquinol + S-adenosyl-L-homocysteine + H(+) [RHEA:42640]
  a 2-methoxy-6-(all-trans-polyprenyl)benzene-1,4-diol + S-adenosyl-L-methionine = a 5-methoxy-2-methyl-3-(all-trans-polyprenyl)benzene-1,4-diol + S-adenosyl-L-homocysteine + H(+) [RHEA:28286]
